AMP biosynthesis via salvage pathway in Rhodococcus tukisamuensis

Class: Purine metabolism. Proteins placed by automatic annotation (unreviewed entries).

Sub-pathway: AMP from ADP
Step 1 of 1: adenylate kinase (EC 2.7.4.3). Genes: adk (SAMN05444580_11427, A0A1G7BV31)
  AMP + ATP = 2 ADP [RHEA:12973]

Sub-pathway: AMP from adenine
Step 1 of 1: adenine phosphoribosyltransferase (EC 2.4.2.7). Genes: apt (SAMN05444580_102150, A0A1G6QP64)
  AMP + diphosphate = 5-phospho-alpha-D-ribose 1-diphosphate + adenine [RHEA:16609]
